A KEGG organism pathway
Organism: Capra hircus (goat) (Eukaryotes > Animals > Mammals > Artiodactyla)
The steps and any description are KEGG's general ones. This genome's genes are matched to them by orthology.

[Reaction sequence 1]
(1) L-Glutamate => 4-Aminobutanoate. L-Glutamate <=> 4-Aminobutanoate + CO2 (R00261, EC 4.1.1.15). Catalysed by glutamate decarboxylase: 102176752, GAD2 (102178638), GAD1 (102190646).
(2) 4-Aminobutanoate <=> Succinate semialdehyde. 4-Aminobutanoate + 2-Oxoglutarate <=> Succinate semialdehyde + L-Glutamate (R01648, EC 2.6.1.19). Catalysed by 4-aminobutyrate aminotransferase / (S)-3-amino-2-methylpropionate transaminase: ABAT (100861058).
(3) Succinate semialdehyde => Succinate. Succinate semialdehyde + NAD+ + H2O <=> Succinate + NADH + H+ (R00713, EC 1.2.1.24). Catalysed by succinate-semialdehyde dehydrogenase: ALDH5A1 (102169437).

[Reaction sequence 2 (genes listed for only part of it)]
(1) Acetyl-CoA <=> Acetoacetyl-CoA. 2 Acetyl-CoA <=> CoA + Acetoacetyl-CoA (R00238, EC 2.3.1.9). Catalysed by acetyl-CoA C-acetyltransferase: ACAT2 (102171980), ACAT1 (102172372), 102181796.
(2) Acetoacetyl-CoA + Acetyl-CoA => (S)-3-Hydroxy-3-methylglutaryl-CoA. (S)-3-Hydroxy-3-methylglutaryl-CoA + CoA <=> Acetyl-CoA + H2O + Acetoacetyl-CoA (R01978, EC 2.3.3.10). Catalysed by hydroxymethylglutaryl-CoA synthase: HMGCS2 (100860890), HMGCS1 (102176561).
(3) (S)-3-Hydroxy-3-methylglutaryl-CoA => Acetoacetate + Acetyl-CoA. (S)-3-Hydroxy-3-methylglutaryl-CoA <=> Acetyl-CoA + Acetoacetate (R01360, EC 4.1.3.4). Catalysed by hydroxymethylglutaryl-CoA lyase: HMGCLL1 (102178959), HMGCL (102180980).
(4) Acetoacetate <=> (R)-3-Hydroxybutanoate. (R)-3-Hydroxybutanoate + NAD+ <=> Acetoacetate + NADH + H+ (R01361, EC 1.1.1.30). Catalysed by 3-hydroxybutyrate dehydrogenase: BDH1 (102180798).
(5) From the product of step 3: Acetoacetate => Acetone. Reaction R01366. No gene is listed for this step.

[Further reactions]
Acetoacetate <=> Acetoacetyl-CoA. Succinyl-CoA + Acetoacetate <=> Succinate + Acetoacetyl-CoA (R00410, EC 2.8.3.5). Catalysed by 3-oxoacid CoA-transferase: 102172338, OXCT1 (102188355), 102191520, 108633171.
Acetoacetate => Acetoacetyl-CoA. ATP + Acetoacetate + CoA <=> AMP + Diphosphate + Acetoacetyl-CoA (R01357, EC 6.2.1.16). Catalysed by acetoacetyl-CoA synthetase: AACS (102177457).
Butanoyl-CoA => Crotonoyl-CoA. Butanoyl-CoA + FAD <=> FADH2 + Crotonoyl-CoA (R01175, EC 1.3.8.1). Catalysed by butyryl-CoA dehydrogenase: ACADS (102180069).
Butanoic acid => Butanoyl-CoA. ATP + Butanoic acid + CoA <=> AMP + Diphosphate + Butanoyl-CoA (R01176, EC 6.2.1.2). Catalysed by medium-chain acyl-CoA synthetase: ACSM5 (102180366), ACSM2B (102181180), ACSM4 (102183382), ACSM3 (102185052); medium-chain acyl-CoA ligase / lipoate-activating enzyme: ACSM1 (102182274).
Crotonoyl-CoA <=> (S)-3-Hydroxybutanoyl-CoA. (S)-3-Hydroxybutanoyl-CoA <=> Crotonoyl-CoA + H2O (R03026, EC 4.2.1.17). Catalysed by enoyl-CoA hydratase: ECHS1 (102185243); enoyl-CoA hydratase / 3-hydroxyacyl-CoA dehydrogenase / 3,2-trans-enoyl-CoA isomerase: EHHADH (102179598); enoyl-CoA hydratase / long-chain 3-hydroxyacyl-CoA dehydrogenase: HADHA (102189046).
(S)-3-Hydroxybutanoyl-CoA <=> Acetoacetyl-CoA. (S)-3-Hydroxybutanoyl-CoA + NAD+ <=> Acetoacetyl-CoA + NADH + H+ (R01975, EC 1.1.1.35). Catalysed by 3-hydroxyacyl-CoA dehydrogenase: HADH (102171856); enoyl-CoA hydratase / 3-hydroxyacyl-CoA dehydrogenase / 3,2-trans-enoyl-CoA isomerase: EHHADH.
2-Oxoglutarate => 2-Hydroxyglutarate. 2-Hydroxyglutarate + FAD <=> 2-Oxoglutarate + FADH2 (R03534, EC 1.1.99.2). Catalysed by 2-hydroxyglutarate dehydrogenase: L2HGDH (102190421).

This pathway is Butanoate metabolism - Capra hircus (goat).
KEGG pathway chx00650
Class: Metabolism > Carbohydrate metabolism

[Modules complete in this genome]
GABA (gamma-Aminobutyrate) shunt (M00027)
